Carbohydrate metabolism > plastidial glycolysis > enolase
Davidia involucrata, MapMan bin assignment (PLAZA 5.0)

Identifier: 3.12.7
Parent bin: Carbohydrate metabolism > plastidial glycolysis

Genes assigned to this bin (1):
- Dinv36855
